# ABC transporters - Cutibacterium modestum
KEGG pathway prl02010
Organism: Cutibacterium modestum (Prokaryotes > Bacteria > Actinomycetota > Cutibacterium)
The steps and any description are KEGG's general ones. This genome's genes are matched to them by orthology.
Class: Environmental Information Processing > Membrane transport

Interactions and regulation (reference wiring, genes placed by orthology)
Orthophosphate is linked to the complex of BCB70_04805 [pstB] + BCB70_04800 [pstA] + BCB70_04795 [pstC] + BCB70_04790 [pstS] (relation type not given).
Molybdate is linked to the complex of BCB70_03910 [modC] + BCB70_03915 [modA] (relation type not given).
Maltose/Maltodextrin is linked to BCB70_04515 [msmX] (relation type not given).
Betaine/Choline/L-Proline is linked to the complex of BCB70_11040 [proV] + BCB70_11045 [proW] + BCB70_08335 [proX]/BCB70_11050 [proX] (relation type not given).
Betaine/Choline/L-Proline is linked to the complex of BCB70_04460 [opuA] + BCB70_04465 [opuBD]/BCB70_04470 [opuBD] + BCB70_04475 [opuC] (relation type not given).
Galactose oligosaccharide/Cyclomaltodextrin/Maltodextrin is linked to BCB70_04515 [msmX] (relation type not given).
Melibiose/Raffinose/Isomaltotriose is linked to the complex of BCB70_04515 [msmX] + BCB70_08110 [msmG] + BCB70_08115 [msmF] + BCB70_08120 [msmE] (relation type not given).
Mannitol/D-Sorbitol is linked to BCB70_04515 [msmX] (relation type not given).
D-Methionine is linked to the complex of BCB70_09585 [metN] + BCB70_09580 [metI] + BCB70_09590 [metQ] (relation type not given).
Sucrose/Maltose/alpha,alpha-Trehalose is linked to BCB70_04515 [msmX] (relation type not given).
Oligopeptide is linked to the complex of BCB70_07650 [oppF] + BCB70_07655 [oppD] + BCB70_07660 [oppC] + BCB70_07665 [oppB] (relation type not given).
alpha,alpha-Trehalose/Maltose is linked to the complex of BCB70_10210 [thuG] + BCB70_10215 [thuF] + BCB70_10220 [thuE] (relation type not given).
Glutathione is linked to BCB70_09195 [gsiB] (relation type not given).
Cellobiose is linked to the complex of BCB70_04515 [msmX] + BCB70_06335 [cebG] + BCB70_06330 [cebF] + BCB70_06325 [cebE] (relation type not given).
Chitobiose is linked to the complex of BCB70_11215 [chiG] + BCB70_11220 [chiF] + BCB70_11225 [chiE] (relation type not given).
alpha-1,5-L-Arabinobiose/alpha-1,5-L-Arabinotriose/alpha-1,5-L-Arabinotetraose is linked to BCB70_04515 [msmX] (relation type not given).
Chitobiose is linked to BCB70_04515 [msmX] (relation type not given).
D-Glucose/D-Mannose is linked to BCB70_04515 [msmX] (relation type not given).
Adenosine/Inosine/Uridine is linked to the complex of BCB70_09705 [bmpA] + BCB70_09720 [nupC] + BCB70_09715 [nupB] (relation type not given).
Cobalt ion is linked to the complex of BCB70_04325 [cbiQ] + BCB70_04335 [cbiM] + BCB70_04320 [cbiO] + BCB70_04330 [cbiN] (relation type not given).
Nickel is linked to the complex of BCB70_04325 [cbiQ] + BCB70_04335 [cbiM] + BCB70_04320 [cbiO] (relation type not given).
Biotin is linked to the complex of BCB70_03610 [bioN] + BCB70_03615 [bioM] + BCB70_03620 [bioY] (relation type not given).
Biotin is linked to the complex of BCB70_07990 [ecfT]/BCB70_09330 [ecfT] + BCB70_03620 [bioY] (relation type not given).

Genes
BCB70_03915: molybdate ABC transporter substrate-binding protein [K02020]
BCB70_03910: molybdenum ABC transporter permease subunit [K02017; EC 7.3.2.5]
BCB70_08335: glycine/betaine ABC transporter substrate-binding protein [K02002]
BCB70_11050: glycine/betaine ABC transporter substrate-binding protein [K02002]
BCB70_11045: glycine/betaine ABC transporter permease [K02001]
BCB70_11040: glycine betaine ABC transporter ATP-binding protein [K02000; EC 7.6.2.9]
BCB70_04475: ABC transporter substrate-binding protein [K05845]
BCB70_04465: ABC transporter permease [K05846]
BCB70_04470: ABC transporter permease [K05846]
BCB70_04460: ABC transporter ATP-binding protein [K05847; EC 7.6.2.9]
BCB70_04515: sn-glycerol-3-phosphate ABC transporter ATP-binding protein [K10112; EC 7.5.2.-]
BCB70_08120: sugar-binding protein [K10117]
BCB70_08115: ABC transporter permease [K10118]
BCB70_08110: sugar ABC transporter permease [K10119]
BCB70_10220: hypothetical protein [K10236]
BCB70_10215: sugar ABC transporter permease [K10237]
BCB70_10210: hypothetical protein [K10238]
BCB70_06325: sugar-binding protein [K10240]
BCB70_06330: cytochrome C biogenesis protein [K10241]
BCB70_06335: sugar ABC transporter permease [K10242]
BCB70_11225: ABC transporter substrate-binding protein [K17244]
BCB70_11220: ABC transporter permease [K17245]
BCB70_11215: ABC transporter permease [K17246]
BCB70_09705: BMP family ABC transporter substrate-binding protein [K07335]
BCB70_09715: ABC transporter permease [K23535]
BCB70_09720: ABC transporter permease [K23536]
BCB70_06525: D-ribose pyranase [K06726; EC 5.4.99.62]
BCB70_04790: phosphate ABC transporter substrate-binding protein PstS [K02040]
BCB70_04795: phosphate ABC transporter permease subunit PstC [K02037]
BCB70_04800: phosphate ABC transporter, permease protein PstA [K02038]
BCB70_04805: phosphate ABC transporter ATP-binding protein [K02036; EC 7.3.2.1]
BCB70_09590: methionine ABC transporter substrate-binding protein [K02073]
BCB70_09580: methionine ABC transporter ATP-binding protein [K02072]
BCB70_09585: methionine ABC transporter ATP-binding protein [K02071]
BCB70_07665: ABC transporter permease [K15581]
BCB70_07660: peptide ABC transporter permease [K15582]
BCB70_07655: methionine ABC transporter ATP-binding protein [K15583]
BCB70_07650: peptide ABC transporter ATP-binding protein [K10823]
BCB70_09195: peptide ABC transporter substrate-binding protein [K13889]
BCB70_04330: cobalt ABC transporter substrate-binding protein CbiN [K02009]
BCB70_04335: cobalamin biosynthesis protein CbiM [K02007]
BCB70_04325: cobalt ECF transporter T component CbiQ [K02008]
BCB70_04320: cobalt ABC transporter ATP-binding protein [K02006]
BCB70_03620: biotin biosynthesis protein BioY [K03523]
BCB70_03610: cobalt permease [K16783]
BCB70_03615: cobalt ABC transporter [K16784; EC 7.6.2.-]
BCB70_07990: hypothetical protein [K16785]
BCB70_09330: ABC transporter permease [K16785]
BCB70_03370: cell division protein [K09811]
BCB70_03375: cell division ATP-binding protein FtsE [K09812]
BCB70_08000: ABC transporter [K14699; EC 7.-.-.-]
BCB70_05705: multidrug ABC transporter ATP-binding protein [K18887]
BCB70_05710: multidrug ABC transporter ATP-binding protein [K18888]
BCB70_05735: thiol reductant ABC exporter subunit CydC [K16012]
BCB70_05730: thiol reductant ABC exporter subunit CydD [K16013]
BCB70_08025: ABC transporter ATP-binding protein [K18230]
